Pathway: Sphingolipid metabolism - Morus notabilis
KEGG pathway mnt00600
Organism: Morus notabilis (Eukaryotes > Plants > Eudicots > Mulberry family)
Genes are placed on KEGG's reference pathway by orthology. The organism may not use every step.
Class: Metabolism > Lipid metabolism

## Sphingosine biosynthesis (module M00099, complete in this genome)
Step 1: Palmitoyl-CoA => 3-Dehydrosphinganine. Palmitoyl-CoA + L-Serine <=> 3-Dehydrosphinganine + CoA + CO2 (R01281, EC 2.3.1.50). Catalysed by serine palmitoyltransferase: 21392060, 21392194, 21392228.
Step 2: 3-Dehydrosphinganine => Sphinganine. Sphinganine + NADP+ <=> 3-Dehydrosphinganine + NADPH + H+ (R02978, EC 1.1.1.102). Catalysed by 3-dehydrosphinganine reductase: 21390747.
Step 3: Sphinganine => Dihydroceramide. Acyl-CoA + Sphinganine <=> CoA + Dihydroceramide (R06517, EC 2.3.1.291, 2.3.1.297). Catalysed by very-long-chain ceramide synthase: 21388795, 21409185; ceramide synthase: 21410145.
Step 4: Dihydroceramide => N-Acylsphingosine. Dihydroceramide + 2 Ferrocytochrome b5 + Oxygen + 2 H+ <=> N-Acylsphingosine + 2 Ferricytochrome b5 + 2 H2O (R06519, EC 1.14.19.17). Catalysed by sphingolipid 4-desaturase/C4-monooxygenase: 21395327.
Step 5: N-Acylsphingosine => Sphingosine. N-Acylsphingosine + H2O <=> Fatty acid + Sphingosine (R01494, EC 3.5.1.23). Catalysed by neutral ceramidase: 21394917, 21404913, 21406380.

## Sphingosine degradation (module M00100, complete in this genome)
Step 1: Sphingosine => Sphingosine 1-phosphate. Sphingosine + ATP <=> Sphingosine 1-phosphate + ADP (R01926, EC 2.7.1.91). Catalysed by sphingosine kinase: 21389821.
Step 2: Sphingosine 1-phosphate => Ethanolamine phosphate. Sphingosine 1-phosphate <=> Ethanolamine phosphate + Hexadecenal (R06516, EC 4.1.2.27). Catalysed by sphinganine-1-phosphate aldolase: 21400455.

## Further reactions
* Dihydroceramide => Sphinganine. Dihydroceramide + H2O <=> Fatty acid + Sphinganine (R06518, EC 3.5.1.23). Catalysed by dihydroceramidase: 21400144, 21404485; neutral ceramidase: 21394917, 21404913, 21406380.
* Sphinganine => Sphinganine 1-phosphate. ATP + Sphinganine <=> ADP + Sphinganine 1-phosphate (R02976, EC 2.7.1.91). Catalysed by sphingosine kinase: 21389821.
* Sphinganine 1-phosphate => Ethanolamine phosphate. Sphinganine 1-phosphate <=> Ethanolamine phosphate + Hexadecanal (R02464, EC 4.1.2.27). Catalysed by sphinganine-1-phosphate aldolase: 21400455.
* Sphinganine => Phytosphingosine. Sphinganine + 2 Ferrocytochrome b5 + Oxygen + 2 H+ <=> Phytosphingosine + 2 Ferricytochrome b5 + H2O (R06525, EC 1.14.18.5). Catalysed by sphinganine C4-monooxygenase: 21384805, 21384806, 21386731, 21386735, 21386736, 21386737, 21386739, 21389946.
* Phytoceramide => Phytosphingosine. Phytoceramide + H2O <=> Fatty acid + Phytosphingosine (R06528, EC 3.5.1.23). Catalysed by neutral ceramidase: 21394917, 21404913, 21406380.
* Dihydroceramide => Phytoceramide. Dihydroceramide + 2 Ferrocytochrome b5 + Oxygen + 2 H+ <=> Phytoceramide + 2 Ferricytochrome b5 + H2O (R06526, EC 1.14.18.5). Catalysed by sphinganine C4-monooxygenase: 21384805, 21384806, 21386731, 21386735, 21386736, 21386737, 21386739, 21389946.
* N-Acylsphingosine => Ceramide 1-phosphate. ATP + N-Acylsphingosine <=> ADP + Ceramide 1-phosphate (R01495, EC 2.7.1.138). Catalysed by ceramide kinase: 21385742.
* Digalactosylceramide => Galactosylceramide. Digalactosylceramide + H2O <=> Galactosylceramide + D-Galactose (R04019, EC 3.2.1.22). Catalysed by alpha-galactosidase: 21394497, 21395362, 21387791, 21405832.
* Glucosylceramide => N-Acylsphingosine. Glucosylceramide + H2O <=> D-Glucose + N-Acylsphingosine (R01498, EC 3.2.1.45). Catalysed by non-lysosomal glucosylceramidase: 21393381, 21408202, 21394234.
* Lactosylceramide => Glucosylceramide. Lactosylceramide + H2O <=> Glucosylceramide + D-Galactose (R03355, EC 3.2.1.23). Catalysed by beta-galactosidase: 21406722; beta-galactosidase: 21388590.
* Gangliotriaosylceramide-II3 sulfate => Lactosylceramide sulfate. Gangliotriaosylceramide-II3 sulfate + H2O <=> Lactosylceramide sulfate + N-Acetyl-D-galactosamine (R12963, EC 3.2.1.52). Catalysed by hexosaminidase: 21408118, 21387269, 21388111.
* Globoside => alpha-D-Galactosyl-(1->4)-beta-D-galactosyl-(1->4)-beta-D-glucosyl-(1<->1)-ceramide. alpha-D-Galactosyl-(1->4)-beta-D-galactosyl-(1->4)-beta-D-glucosyl-(1<->1)-ceramide + N-Acetyl-D-galactosamine <=> Globoside + H2O (R04184, EC 3.2.1.52). Catalysed by hexosaminidase: 21408118, 21387269, 21388111.
* alpha-D-Galactosyl-(1->4)-beta-D-galactosyl-(1->4)-beta-D-glucosyl-(1<->1)-ceramide => Lactosylceramide. alpha-D-Galactosyl-(1->4)-beta-D-galactosyl-(1->4)-beta-D-glucosyl-(1<->1)-ceramide + H2O <=> D-Galactose + Lactosylceramide (R03618, EC 3.2.1.22). Catalysed by alpha-galactosidase: 21394497, 21395362, 21387791, 21405832.
* D-Galactosyl-N-acetyl-D-galactosaminyl-(N-acetylneuraminyl)-D-galactosyl-D-glucosylceramide => N-Acetyl-D-galactosaminyl-(N-acetylneuraminyl)-D-galactosyl-D-glucosylceramide. D-Galactosyl-N-acetyl-D-galactosaminyl-(N-acetylneuraminyl)-D-galactosyl-D-glucosylceramide + H2O <=> N-Acetyl-D-galactosaminyl-(N-acetylneuraminyl)-D-galactosyl-D-glucosylceramide + D-Galactose (R04633, EC 3.2.1.23). Catalysed by beta-galactosidase: 21388590.
* N-Acetyl-D-galactosaminyl-(N-acetylneuraminyl)-D-galactosyl-D-glucosylceramide => GM3. N-Acetyl-D-galactosaminyl-(N-acetylneuraminyl)-D-galactosyl-D-glucosylceramide + H2O <=> GM3 + N-Acetyl-D-galactosamine (R04586, EC 3.2.1.52). Catalysed by hexosaminidase: 21408118, 21387269, 21388111.
* GA1 => GA2. GA1 + H2O <=> GA2 + D-Galactose (R05112, EC 3.2.1.23). Catalysed by beta-galactosidase: 21388590.
* GA2 => Lactosylceramide. GA2 + H2O <=> Lactosylceramide + N-Acetyl-D-galactosamine (R03492, EC 3.2.1.52). Catalysed by hexosaminidase: 21408118, 21387269, 21388111.
* D-Glucosylsphingosine => Sphingosine. D-Glucosylsphingosine + H2O <=> D-Glucose + Sphingosine (R13178, EC 3.2.1.45). Catalysed by non-lysosomal glucosylceramidase: 21393381, 21408202, 21394234.

## Other genes on the map
* 21404786: proactivator polypeptide-like 1 [K12382]

## Compounds on the reference map, across all species
L-Serine; Palmitoyl-CoA; N-Acylsphingosine; Sphingosine; Ethanolamine phosphate; Sphingomyelin; Sphinganine; Sphinganine 1-phosphate; Glucosylceramide; Lactosylceramide; Psychosine; Galactosylceramide; 3-Dehydrosphinganine; Ceramide 1-phosphate; D-Glucosylsphingosine; Globoside; Lactosylceramide sulfate; Sphingosyl-phosphocholine; GM3; alpha-D-Galactosyl-(1->4)-beta-D-galactosyl-(1->4)-beta-D-glucosyl-(1<->1)-ceramide; N-Acetyl-D-galactosaminyl-(N-acetylneuraminyl)-D-galactosyl-D-glucosylceramide; D-Galactosyl-N-acetyl-D-galactosaminyl-(N-acetylneuraminyl)-D-galactosyl-D-glucosylceramide; Ceramide 2-aminoethylphosphonate; Ceramide phosphoethanolamine; Sphingosine 1-phosphate; Sulfatide; Digalactosylceramide; Digalactosylceramide sulfate; GM4; GA2; GA1; Dihydroceramide; Phytosphingosine; Phytoceramide; Gangliotriaosylceramide-II3 sulfate

## Modules complete in this genome
* Sphingosine biosynthesis (M00099)
* Sphingosine degradation (M00100)
* Ceramide biosynthesis (M00094)

## Related pathways
* Glycine, serine and threonine metabolism; Glycosphingolipid biosynthesis - lacto and neolacto series; Glycosphingolipid biosynthesis - globo and isoglobo series; Glycosphingolipid biosynthesis - ganglio series
